Complex: Predicted complex DPP3-METTL26-NARF-RGS19 and others
Organism: Homo sapiens
Complex Portal accession: CPX-14085

Components:
- RGS20 (Regulator of G protein signaling 20, UniProt O76081)
- RGS19 (Regulator of G protein signaling 19, UniProt P49795)
- TTC7B (Tetratricopeptide repeat protein 7B, UniProt Q86TV6)
- METTL26 (Methyltransferase-like 26, UniProt Q96S19)
- DPP3 (Dipeptidyl peptidase 3, UniProt Q9NY33)
- NARF (Nuclear prelamin A recognition factor, UniProt Q9UHQ1)

hu.MAP: huMAP3_06712.1
Evidence: machine learning method evidence used in automatic assertion (ECO:0008004)